Cysteine Metabolism in Desulfovibrio bastinii DSM 16055
Subsystem of EMBL GEMs Desulfovibrio bastinii DSM 16055, a genome-scale metabolic model of Desulfovibrio bastinii DSM 16055. It holds 12 reactions and 17 genes.
The model file names no subsystems; reactions are grouped by the subsystem or pathway that their identifiers have in BiGG, VMH, KEGG or MetaCyc, so a group may be only a fragment of its pathway.

reaction | equation | compartment | EC | gene rule | PMID
Alanyl aminopeptidase (cys-gly) | Cys-Gly + H2O => L-Cysteine + Glycine | cytosol | 3.4.13.18 | WP_027178944.1 or WP_027179538.1 | -
Cysteine synthase  Thiosulfate | O-Acetyl-L-serine + Reduced thioredoxin + Thiosulfate <=> Acetate + L-Cysteine + H+ + Sulfite + Oxidized thioredoxin | cytosol | 2.5.1.47, 2.5.1.49, 4.2.99.8 | WP_027180092.1 | -
Cysteine Desulfhydrase | L-Cysteine + H2O => Hydrogen sulfide + Ammonium + Pyruvate | cytosol | 4.4.1.8 | WP_027177483.1 | -
Cysteine synthase | O-Acetyl-L-serine + Hydrogen sulfide => Acetate + L-Cysteine + H+ | cytosol | 2.5.1.65 | WP_027178370.1 or WP_027179114.1 or WP_027180092.1 | -
Cysteine transaminase | 2-Oxoglutarate + L-Cysteine <=> L-Glutamate + Mercaptopyruvate | cytosol | 2.6.1.3 | WP_027179242.1 | -
Cysteine synthase | O-Acetyl-L-serine + Hydrogen sulfide => Acetate + L-Cysteine | cytosol | 2.5.1.47, 2.5.1.65 | WP_027180092.1 | -
Sulfate adenyltransferase | ATP + GTP + H2O + Sulfate => Adenosine 5'-phosphosulfate + GDP + Phosphate + Diphosphate | cytosol | 2.7.7.4 | WP_027179169.1 | -
Adenylyl-sulfate kinase | Adenosine 5'-phosphosulfate + ATP => ADP + H+ + 3'-Phosphoadenylyl sulfate | cytosol | 2.7.1.25 | WP_027178097.1 or WP_027178985.1 or WP_034633207.1 | -
Phosphoadenylyl-sulfate reductase (thioredoxin) | 3'-Phosphoadenylyl sulfate + Reduced thioredoxin => 2 H+ + Adenosine 3',5'-bisphosphate + Sulfite + Oxidized thioredoxin | cytosol | 1.8.4.8 | WP_027178670.1 or WP_034633713.1 | -
3',5'-bisphosphate nucleotidase | H2O + Adenosine 3',5'-bisphosphate => AMP + Phosphate | cytosol | 3.1.3.7 | WP_027179141.1 or WP_027179545.1 | -
Serine O-acetyltransferase | Acetyl-CoA + L-Serine <=> O-Acetyl-L-serine + CoA | cytosol | 2.3.1.30 | WP_027178371.1 | -
O-acetyl-L-serine sulfhydrylase | O-Acetyl-L-serine + Thiosulfate => Acetate + S-Sulfo-L-cysteine | cytosol | 2.5.1.47 | WP_027179148.1 or WP_027180092.1 | -